Lipopolysaccharide biosynthesis in unclassified Muribaculaceae (metagenomic species pangenome msp_1272)
Subsystem of Gut microbiome atlas model msp_1272, a genome-scale metabolic model of unclassified Muribaculaceae (metagenomic species pangenome msp_1272). It holds 7 reactions.
The model file names no subsystems; reactions are grouped by the subsystem or pathway that their identifiers have in BiGG, VMH, KEGG or MetaCyc, so a group may be only a fragment of its pathway.

1. 2-Dehydro-3-deoxy-D-octonate-8-phosphate (rxn02331), EC 2.5.1.55, 4.1.2.16
   H2O + Phosphoenolpyruvate + D-Arabinose5-phosphate → Phosphate + H+ + 3-Deoxy-D-manno-octulosonate8-phosphate  (cytosol)

2. 3-Deoxy-D-manno-octulosonate-8-phosphate 8-phosphohydrolase (rxn02404), EC 3.1.3.45
   H2O + 3-Deoxy-D-manno-octulosonate8-phosphate → Phosphate + H+ + KDO  (cytosol)

3. CTP:3-deoxy-D-manno-octulosonate cytidylyltransferase (rxn02405), EC 2.7.7.38
   CTP + KDO → PPi + CMP-KDO  (cytosol)

4. ATP:2,3,2',3'-tetrakis(3-hydroxytetradecanoyl)-D-glucosaminyl-beta- (rxn03181), EC 2.7.1.130
   ATP + Lipid A disaccharide → ADP + Lipid IV(A)  (cytosol)

5. (R)-3-Hydroxytetradecanoly-[acyl-carrier-protein]:UDP-N-acetyl- (rxn06729), EC 2.3.1.129
   UDP-N-acetylglucosamine + HMA → UDP-3-O-(beta-hydroxymyristoyl)-N-acetylglucosamine + ACP  (cytosol)

6. UDP-3-O-acetylglucosamine deacetylase (rxn03146), EC 3.5.1.-
   H2O + UDP-3-O-(beta-hydroxymyristoyl)-N-acetylglucosamine → Acetate + UDP-3-O-(beta-hydroxymyristoyl)-D-glucosamine  (cytosol)

7. UDP-3-O-(3-hydroxymyristoyl)glucosamine acyltransferase (rxn06723), EC 2.3.1.-
   UDP-3-O-(beta-hydroxymyristoyl)-D-glucosamine + HMA → H+ + UDP-2,3-bis(3-hydroxytetradecanoyl)glucosamine + ACP  (cytosol)